Clusters of the STRING functional association network
Organism: Pristionchus pacificus

Mixed, incl. ARD/ARD family, and DUF236 repeat: WBGene00280775, WBGene00281076, WBGene00093701, WBGene00094501, WBGene00095336, WBGene00113371
Molybdenum, and Cytochrome P450: WBGene00273159, WBGene00277971, WBGene00279470, WBGene00279630, WBGene00282015, WBGene00096560, WBGene00097462, WBGene00101083, WBGene00107048, WBGene00113077, WBGene00113838
Mixed, incl. Molybdenum, and Steroid hydroxylase activity: WBGene00279470, WBGene00279630, WBGene00282015, WBGene00107048, WBGene00113077
Mixed, incl. Nuclear transport factor 2 (NTF2) domain, and Cellular glucuronidation: WBGene00278978, WBGene00279013, WBGene00280120, WBGene00095463, WBGene00107268, WBGene00115644
Response to gamma radiation, and UDP-glucoronosyl and UDP-glucosyl transferase: WBGene00280647, WBGene00278900, WBGene00280091, WBGene00282135, WBGene00283737, WBGene00092700, WBGene00115376
Mixed, incl. Cellular glucuronidation, and Response to gamma radiation: WBGene00277446, WBGene00280737, WBGene00280906, WBGene00106421, WBGene00117015
ESCRT-0 complex, and Rhodanese-like domain: WBGene00096070, WBGene00096621, WBGene00098483, WBGene00105253, WBGene00105313
Mediator complex, and Cytochrome P450 - arranged by substrate type: WBGene00103354, WBGene00203366, WBGene00271990, WBGene00272185, WBGene00271891, WBGene00272559, WBGene00273317, WBGene00272983, WBGene00275163, WBGene00274639, WBGene00274466, WBGene00277558, WBGene00279066, WBGene00280083, WBGene00280217, WBGene00282941, WBGene00282052, WBGene00284366, WBGene00284029, WBGene00090204, WBGene00090687, WBGene00090774, WBGene00091568, WBGene00091743, WBGene00091776, WBGene00095323, WBGene00096031, WBGene00096190, WBGene00098125, WBGene00100837, WBGene00102716, WBGene00103372, WBGene00104473, WBGene00108105, WBGene00108311, WBGene00109441, WBGene00111674, WBGene00111961, WBGene00113357, WBGene00115845, WBGene00116506, WBGene00117861, WBGene00118820, WBGene00118977
Mediator complex, and Cytochrome P450 - arranged by substrate type: WBGene00103354, WBGene00271990, WBGene00272185, WBGene00271891, WBGene00273317, WBGene00272983, WBGene00275163, WBGene00274639, WBGene00274466, WBGene00277558, WBGene00279066, WBGene00280083, WBGene00280217, WBGene00282052, WBGene00284366, WBGene00284029, WBGene00090204, WBGene00090687, WBGene00090774, WBGene00091743, WBGene00091776, WBGene00095323, WBGene00096031, WBGene00096190, WBGene00098125, WBGene00100837, WBGene00102716, WBGene00103372, WBGene00104473, WBGene00108105, WBGene00108311, WBGene00109441, WBGene00111961, WBGene00113357, WBGene00115845, WBGene00116506, WBGene00117861, WBGene00118820, WBGene00118977
Mediator complex, and Lysosphingolipid and LPA receptors: WBGene00103354, WBGene00271990, WBGene00272185, WBGene00272983, WBGene00275163, WBGene00274466, WBGene00277558, WBGene00280217, WBGene00282052, WBGene00284366, WBGene00284029, WBGene00090204, WBGene00090687, WBGene00090774, WBGene00091743, WBGene00091776, WBGene00095323, WBGene00096031, WBGene00096190, WBGene00098125, WBGene00100837, WBGene00102716, WBGene00103372, WBGene00104473, WBGene00108105, WBGene00108311, WBGene00109441, WBGene00111961, WBGene00113357, WBGene00115845, WBGene00116506, WBGene00117861, WBGene00118820, WBGene00118977
Mediator complex, and Lysosphingolipid and LPA receptors: WBGene00103354, WBGene00271990, WBGene00272185, WBGene00275163, WBGene00274466, WBGene00277558, WBGene00280217, WBGene00282052, WBGene00284029, WBGene00090204, WBGene00090687, WBGene00090774, WBGene00095323, WBGene00096031, WBGene00096190, WBGene00102716, WBGene00103372, WBGene00108105, WBGene00108311, WBGene00109441, WBGene00111961, WBGene00113357, WBGene00115845, WBGene00116506, WBGene00117861, WBGene00118820
Mediator complex: WBGene00103354, WBGene00271990, WBGene00272185, WBGene00275163, WBGene00274466, WBGene00277558, WBGene00282052, WBGene00090204, WBGene00090774, WBGene00095323, WBGene00096031, WBGene00102716, WBGene00108105, WBGene00108311, WBGene00109441, WBGene00111961, WBGene00113357, WBGene00115845, WBGene00116506, WBGene00117861, WBGene00118820
Activator, and Mediator complex: WBGene00271990, WBGene00272185, WBGene00275163, WBGene00274466, WBGene00277558, WBGene00090204, WBGene00090774, WBGene00096031, WBGene00102716, WBGene00108105, WBGene00108311, WBGene00109441, WBGene00111961, WBGene00115845, WBGene00116506, WBGene00118820
Activator, and Transcriptional regulation of white adipocyte differentiation: WBGene00275163, WBGene00274466, WBGene00277558, WBGene00090774, WBGene00096031, WBGene00102716, WBGene00109441, WBGene00111961, WBGene00116506, WBGene00118820
Transcriptional regulation of white adipocyte differentiation, and Core mediator complex: WBGene00274466, WBGene00090774, WBGene00102716, WBGene00109441, WBGene00116506
Ephrin receptor signaling pathway, and Signaling by SCF-KIT: WBGene00094625, WBGene00276578, WBGene00099311, WBGene00104419, WBGene00114883
Mixed, incl. Cholesterol biosynthesis via lathosterol, and Sterol biosynthetic process: WBGene00273294, WBGene00280252, WBGene00089871, WBGene00092069, WBGene00099693, WBGene00100474, WBGene00102247, WBGene00102743, WBGene00105030, WBGene00105579, WBGene00106329, WBGene00106782, WBGene00107041, WBGene00112323, WBGene00112340, WBGene00112356, WBGene00112365, WBGene00115523, WBGene00117767, WBGene00119090
Mixed, incl. Sterol biosynthetic process, and Phosphoethanolamine N-methyltransferase activity: WBGene00280252, WBGene00089871, WBGene00092069, WBGene00099693, WBGene00102743, WBGene00106329, WBGene00106782, WBGene00107041, WBGene00112323, WBGene00112340, WBGene00112365
Mixed, incl. C-4 methylsterol oxidase activity, and Nuclear outer membrane: WBGene00280252, WBGene00089871, WBGene00099693, WBGene00106782, WBGene00112365
Phosphoethanolamine N-methyltransferase activity, and Fatty acid hydroxylase: WBGene00102743, WBGene00106329, WBGene00107041, WBGene00112323, WBGene00112340
Mixed, incl. Glyceryl-ether monooxygenase activity, and Secondary alcohol biosynthetic process: WBGene00273294, WBGene00100474, WBGene00105030, WBGene00105579, WBGene00115523, WBGene00119090
Carnitine biosynthetic process, and Amino-transferase class IV: WBGene00089913, WBGene00097749, WBGene00102362, WBGene00115639, WBGene00117958
Mixed, incl. Androgen metabolic process, and alditol:NADP+ 1-oxidoreductase activity: WBGene00273040, WBGene00280134, WBGene00103591, WBGene00105939, WBGene00111689, WBGene00112466
Mixed, incl. Regulation of ribosomal subunit export from nucleus, and SH2 domain: WBGene00274066, WBGene00273668, WBGene00276089, WBGene00278058, WBGene00279114, WBGene00280257, WBGene00094276, WBGene00094444, WBGene00094840, WBGene00096263, WBGene00097302, WBGene00101209, WBGene00104562, WBGene00105891, WBGene00105968, WBGene00106112, WBGene00106343, WBGene00106417, WBGene00110060, WBGene00111352, WBGene00112409
Peptide catabolic process, and Peptidase family M28: WBGene00202781, WBGene00204302, WBGene00271904, WBGene00273245, WBGene00273557, WBGene00276107, WBGene00277022, WBGene00277070, WBGene00277926, WBGene00280296, WBGene00280509, WBGene00282770, WBGene00090705, WBGene00091671, WBGene00091803, WBGene00092550, WBGene00092558, WBGene00092591, WBGene00092645, WBGene00094111, WBGene00094811, WBGene00096119, WBGene00097745, WBGene00099787, WBGene00099966, WBGene00102109, WBGene00102190, WBGene00103729, WBGene00104565, WBGene00106467, WBGene00106954, WBGene00107007, WBGene00108070, WBGene00113415, WBGene00114970, WBGene00117860, WBGene00118631, WBGene00118726
Peptide catabolic process, and Peptidase family M28: WBGene00202781, WBGene00204302, WBGene00271904, WBGene00273245, WBGene00277022, WBGene00277070, WBGene00280296, WBGene00280509, WBGene00282770, WBGene00091671, WBGene00091803, WBGene00092550, WBGene00092558, WBGene00092591, WBGene00092645, WBGene00094111, WBGene00094811, WBGene00096119, WBGene00097745, WBGene00099787, WBGene00099966, WBGene00102109, WBGene00102190, WBGene00103729, WBGene00104565, WBGene00106467, WBGene00106954, WBGene00107007, WBGene00108070, WBGene00113415, WBGene00114970, WBGene00118631, WBGene00118726
Peptide catabolic process, and Glutathione biosynthetic process: WBGene00202781, WBGene00204302, WBGene00271904, WBGene00277022, WBGene00277070, WBGene00280296, WBGene00280509, WBGene00091671, WBGene00091803, WBGene00092550, WBGene00092558, WBGene00092591, WBGene00094111, WBGene00094811, WBGene00096119, WBGene00097745, WBGene00099787, WBGene00099966, WBGene00102190, WBGene00103729, WBGene00104565, WBGene00106467, WBGene00106954, WBGene00107007, WBGene00108070, WBGene00113415, WBGene00118726
Peptide catabolic process, and Glutathione biosynthetic process: WBGene00202781, WBGene00271904, WBGene00277022, WBGene00280509, WBGene00091671, WBGene00091803, WBGene00092558, WBGene00092591, WBGene00094111, WBGene00096119, WBGene00097745, WBGene00099787, WBGene00099966, WBGene00102190, WBGene00103729, WBGene00104565, WBGene00106467, WBGene00106954, WBGene00108070
Glutathione synthesis and recycling, and Regulation of meiotic cell cycle process involved in oocyte maturation: WBGene00202781, WBGene00277022, WBGene00280509, WBGene00091671, WBGene00091803, WBGene00092558, WBGene00096119, WBGene00097745, WBGene00099787, WBGene00099966, WBGene00102190, WBGene00106467, WBGene00108070
Glutathione biosynthetic process, and Omega peptidase activity: WBGene00097745, WBGene00099787, WBGene00102190, WBGene00106467, WBGene00108070
Mixed, incl. SH2 domain, and Regulation of error-prone translesion synthesis: WBGene00274066, WBGene00276089, WBGene00278058, WBGene00279114, WBGene00280257, WBGene00094276, WBGene00094444, WBGene00094840, WBGene00097302, WBGene00101209, WBGene00104562, WBGene00105891, WBGene00105968, WBGene00106112, WBGene00106343, WBGene00111352
Mostly uncharacterized, incl. Receptor signaling pathway via STAT, and Regulation of error-prone translesion synthesis: WBGene00274066, WBGene00276089, WBGene00278058, WBGene00280257, WBGene00094444, WBGene00094840, WBGene00097302, WBGene00104562, WBGene00105968, WBGene00106112, WBGene00111352
Mixed, incl. ERAP1-like C-terminal domain, and Biosynthesis of protectins: WBGene00271904, WBGene00092591, WBGene00094111, WBGene00103729, WBGene00104565, WBGene00106954
Mixed, incl. Receptor signaling pathway via STAT, and Regulation of error-prone translesion synthesis: WBGene00278058, WBGene00094444, WBGene00094840, WBGene00104562, WBGene00105968, WBGene00111352
Peptidase family M28, and Metalloaminopeptidase activity: WBGene00273245, WBGene00282770, WBGene00092645, WBGene00102109, WBGene00114970, WBGene00118631
Sulfur amino acid biosynthetic process, and Methylation: WBGene00272189, WBGene00272937, WBGene00273954, WBGene00273223, WBGene00274492, WBGene00275106, WBGene00277019, WBGene00278328, WBGene00279505, WBGene00280416, WBGene00281814, WBGene00284026, WBGene00090403, WBGene00090652, WBGene00092476, WBGene00092630, WBGene00092819, WBGene00093266, WBGene00093733, WBGene00095170, WBGene00095626, WBGene00097575, WBGene00098732, WBGene00098733, WBGene00098734, WBGene00098918, WBGene00103848, WBGene00104153, WBGene00105518, WBGene00105562, WBGene00107863, WBGene00108143, WBGene00109584, WBGene00109733, WBGene00110389, WBGene00118172
Sulfur amino acid biosynthetic process, and L-serine biosynthetic process: WBGene00273954, WBGene00273223, WBGene00275106, WBGene00279505, WBGene00284026, WBGene00090403, WBGene00090652, WBGene00092630, WBGene00092819, WBGene00093266, WBGene00093733, WBGene00095170, WBGene00097575, WBGene00098733, WBGene00098734, WBGene00098918, WBGene00103848, WBGene00104153, WBGene00105518, WBGene00105562, WBGene00107863, WBGene00108143, WBGene00109584, WBGene00118172
Sulfur amino acid biosynthetic process, and One-carbon metabolism: WBGene00273954, WBGene00273223, WBGene00275106, WBGene00279505, WBGene00284026, WBGene00092819, WBGene00093266, WBGene00097575, WBGene00098733, WBGene00098918, WBGene00103848, WBGene00104153, WBGene00105518, WBGene00105562, WBGene00108143, WBGene00109584, WBGene00118172
Cysteine biosynthetic process, and One-carbon metabolism: WBGene00273954, WBGene00273223, WBGene00279505, WBGene00092819, WBGene00097575, WBGene00098733, WBGene00098918, WBGene00104153, WBGene00105518, WBGene00105562, WBGene00109584, WBGene00118172
One-carbon metabolism, and S-methyltransferase activity: WBGene00092819, WBGene00098918, WBGene00105518, WBGene00105562, WBGene00109584
